Pathway: Flagellar assembly - Desulfoferula mesophila
KEGG pathway dmp02040
Organism: Desulfoferula mesophila (Prokaryotes > Bacteria > Thermodesulfobacteriota > Desulfoferula)
Projected from a reference pathway through KEGG orthologs, so not all of it need apply to this organism.
Class: Cellular Processes > Cell motility

## Genes
FAK_00230: hypothetical protein [K03086]
rpoD (FAK_11180): RNA polymerase sigma factor RpoD [K03086]
rpoN (FAK_21550): RNA polymerase sigma-54 factor [K03092]
